# Redox homeostasis > ascorbate-based redox regulation > ascorbate metabolism > L-galactose biosynthesis pathway > L-galactose dehydrogenase (GalDH)

Organism: Calamus simplicifolius
Source: MapMan bin assignment (PLAZA 5.0)

Genes assigned to this bin (1):
- CALSI_Maker00049872

Identifier: 10.5.6.1.7
Parent bin: Redox homeostasis > ascorbate-based redox regulation > ascorbate metabolism > L-galactose biosynthesis pathway
